Heme O biosynthesis in Microvirga flocculans

Class: Porphyrin-containing compound metabolism. Proteins placed by automatic annotation (unreviewed entries).

Sub-pathway: heme O from protoheme
Step 1 of 1: heme o synthase (EC 2.5.1.141). Genes: ctaB (GGR34_001800, A0A7W6IF36)
  heme b + (2E,6E)-farnesyl diphosphate + H2O = Fe(II)-heme o + diphosphate [RHEA:28070]
